Organism: Helianthus annuus
Source: MapMan bin assignment (PLAZA 5.0)

Components (14):
HanXRQChr01g0004171, HanXRQChr04g0103551, HanXRQChr05g0163331, HanXRQChr06g0166891, HanXRQChr09g0255741, HanXRQChr09g0261451, HanXRQChr09g0271731, HanXRQChr10g0284951, HanXRQChr13g0414071, HanXRQChr15g0487121, HanXRQChr16g0503551, HanXRQChr16g0506281, HanXRQChr16g0527511, HanXRQChr16g0530311

Assembly (1):
HanXRQChr02g0034361

MapMan bin: Cellular respiration > tricarboxylic acid cycle > succinate dehydrogenase complex
Identifier: 2.3.6
Parent bin: Cellular respiration > tricarboxylic acid cycle
Child terms with annotated genes: Cellular respiration > tricarboxylic acid cycle > succinate dehydrogenase complex > components (14); Cellular respiration > tricarboxylic acid cycle > succinate dehydrogenase complex > assembly (1)
